A KEGG organism pathway
Organism: Lodderomyces beijingensis (Eukaryotes > Fungi > Ascomycetes > Pichiomycetes)
The steps and any description are KEGG's general ones. This genome's genes are matched to them by orthology.

Reactions
* Dolichyl phosphate D-mannose + [Protein]-L-serine <=> Dolichyl phosphate + G13027 (R07620, EC 2.4.1.109). Catalysed by dolichyl-phosphate-mannose-protein mannosyltransferase: PMT5 (92207110), PMT4 (92207751), PMT2 (92208386), PMT6 (92210450), PMT1 (92211307).
* GDP-D-mannose + G13027 <=> GDP + G10737 (R09300, EC 2.4.1.-). Catalysed by alpha 1,2-mannosyltransferase: MNT3 (92206659), MNT2 (92207385), MNT1 (92207386).
* GDP-D-mannose + G10737 <=> GDP + G10842 (R09301, EC 2.4.1.-). Catalysed by alpha 1,2-mannosyltransferase: MNT3, MNT2, MNT1.
* GDP-D-mannose + G10842 <=> GDP + G10843 (R09302). Catalysed by alpha 1,3-mannosyltransferase: MNN12 (92206607), LODBEIA_P53260 (92210522), LODBEIA_P53270 (92210523), LODBEIA_P53280 (92210524).
* GDP-D-mannose + G10843 <=> GDP + G11055 (R09303, EC 2.4.1.-). Catalysed by alpha 1,3-mannosyltransferase: MNN12, LODBEIA_P53260, LODBEIA_P53270, LODBEIA_P53280.

Other genes on the map
* MNN2 (92206707): (RefSeq) uncharacterized protein [K10970; EC 2.4.1.-]

This pathway is Other types of O-glycan biosynthesis - Lodderomyces beijingensis.
KEGG pathway lbg00514
Class: Metabolism > Glycan biosynthesis and metabolism
